A KEGG organism pathway
Organism: Lacticaseibacillus casei 12A (Prokaryotes > Bacteria > Bacilli > Lacticaseibacillus)
Projected from a reference pathway through KEGG orthologs, so not all of it need apply to this organism.

[Reaction sequence 1]
1. Pyruvate + Thiamin diphosphate => 2-(alpha-Hydroxyethyl)thiamine diphosphate. Pyruvate + Thiamin diphosphate <=> 2-(alpha-Hydroxyethyl)thiamine diphosphate + CO2 (R00014, EC 1.2.4.1). Catalysed by pyruvate dehydrogenase E1 component subunit alpha: LCA12A_1507; pyruvate dehydrogenase E1 component subunit beta: LCA12A_1508.
2. 2-(alpha-Hydroxyethyl)thiamine diphosphate + Enzyme N6-(lipoyl)lysine <=> [Dihydrolipoyllysine-residue acetyltransferase] S-acetyldihydrolipoyllysine + Thiamin diphosphate (R03270, EC 1.2.4.1). Catalysed by pyruvate dehydrogenase E1 component subunit alpha: LCA12A_1507; pyruvate dehydrogenase E1 component subunit beta: LCA12A_1508.
3. [Dihydrolipoyllysine-residue acetyltransferase] S-acetyldihydrolipoyllysine => Acetyl-CoA + Enzyme N6-(dihydrolipoyl)lysine. Acetyl-CoA + Enzyme N6-(dihydrolipoyl)lysine <=> CoA + [Dihydrolipoyllysine-residue acetyltransferase] S-acetyldihydrolipoyllysine (R02569, EC 2.3.1.12). Catalysed by pyruvate dehydrogenase E2 component (dihydrolipoyllysine-residue acetyltransferase): LCA12A_1509.
* Alternative to steps 1-3: Pyruvate => Acetyl-CoA. Pyruvate + CoA + NAD+ <=> Acetyl-CoA + CO2 + NADH + H+ (R00209, EC 1.2.1.104). Catalysed by pyruvate dehydrogenase E1 component subunit alpha: LCA12A_1507; pyruvate dehydrogenase E1 component subunit beta: LCA12A_1508; dihydrolipoyl dehydrogenase: LCA12A_1510, LCA12A_1640; pyruvate dehydrogenase E2 component (dihydrolipoyllysine-residue acetyltransferase): LCA12A_1509.
4. Enzyme N6-(dihydrolipoyl)lysine <=> Enzyme N6-(lipoyl)lysine. Enzyme N6-(dihydrolipoyl)lysine + NAD+ <=> Enzyme N6-(lipoyl)lysine + NADH + H+ (R07618, EC 1.8.1.4). Catalysed by dihydrolipoyl dehydrogenase: LCA12A_1510, LCA12A_1640.

[Further reactions]
* Dihydrolipoylprotein => Enzyme N6-(dihydrolipoyl)lysine. Dihydrolipoylprotein + Lipoyl-carrier protein E2 <=> Glycine cleavage system H + Enzyme N6-(dihydrolipoyl)lysine (R12432, EC 2.3.1.204). Catalysed by lipoyl-[GcvH]:protein N-lipoyltransferase: LCA12A_0245.
* Dihydrolipoylprotein <=> Lipoylprotein. Dihydrolipoylprotein + NAD+ <=> Lipoylprotein + NADH + H+ (R03815, EC 1.8.1.4). Catalysed by dihydrolipoyl dehydrogenase: LCA12A_1510, LCA12A_1640.
* Links Enzyme N6-(dihydrolipoyl)lysine + 2-Methylpropanoyl-CoA and [Dihydrolipoyllysine-residue (2-methylpropanoyl)transferase] S-(2-methylpropanoyl)dihydrolipoyllysine. 2-Methylpropanoyl-CoA + Enzyme N6-(dihydrolipoyl)lysine <=> CoA + [Dihydrolipoyllysine-residue (2-methylpropanoyl)transferase] S-(2-methylpropanoyl)dihydrolipoyllysine (R02662, EC 2.3.1.168). Catalysed by 2-oxoisovalerate dehydrogenase E2 component (dihydrolipoyl transacylase): LCA12A_1637.
* Links Enzyme N6-(dihydrolipoyl)lysine + (S)-2-Methylbutanoyl-CoA and [Dihydrolipoyllysine-residue (2-methylpropanoyl)transferase] S-(2-methylbutanoyl)dihydrolipoyllysine. (S)-2-Methylbutanoyl-CoA + Enzyme N6-(dihydrolipoyl)lysine <=> CoA + [Dihydrolipoyllysine-residue (2-methylpropanoyl)transferase] S-(2-methylbutanoyl)dihydrolipoyllysine (R03174, EC 2.3.1.168). Catalysed by 2-oxoisovalerate dehydrogenase E2 component (dihydrolipoyl transacylase): LCA12A_1637.
* Links Enzyme N6-(dihydrolipoyl)lysine + 3-Methylbutanoyl-CoA and [Dihydrolipoyllysine-residue (2-methylpropanoyl)transferase] S-(3-methylbutanoyl)dihydrolipoyllysine. 3-Methylbutanoyl-CoA + Enzyme N6-(dihydrolipoyl)lysine <=> CoA + [Dihydrolipoyllysine-residue (2-methylpropanoyl)transferase] S-(3-methylbutanoyl)dihydrolipoyllysine (R04097, EC 2.3.1.168). Catalysed by 2-oxoisovalerate dehydrogenase E2 component (dihydrolipoyl transacylase): LCA12A_1637.
* Links Thiamin diphosphate + 3-Methyl-2-oxobutanoic acid and 2-Methyl-1-hydroxypropyl-ThPP. 3-Methyl-2-oxobutanoic acid + Thiamin diphosphate <=> 2-Methyl-1-hydroxypropyl-ThPP + CO2 (R07599, EC 1.2.4.4). Catalysed by 2-oxoisovalerate dehydrogenase E1 component subunit alpha: LCA12A_1639; 2-oxoisovalerate dehydrogenase E1 component subunit beta: LCA12A_1638.
* Links 2-Methyl-1-hydroxypropyl-ThPP + Enzyme N6-(lipoyl)lysine and Thiamin diphosphate + [Dihydrolipoyllysine-residue (2-methylpropanoyl)transferase] S-(2-methylpropanoyl)dihydrolipoyllysine. 2-Methyl-1-hydroxypropyl-ThPP + Enzyme N6-(lipoyl)lysine <=> [Dihydrolipoyllysine-residue (2-methylpropanoyl)transferase] S-(2-methylpropanoyl)dihydrolipoyllysine + Thiamin diphosphate (R07600, EC 1.2.4.4). Catalysed by 2-oxoisovalerate dehydrogenase E1 component subunit alpha: LCA12A_1639; 2-oxoisovalerate dehydrogenase E1 component subunit beta: LCA12A_1638.
* Links Thiamin diphosphate + 4-Methyl-2-oxopentanoate and 3-Methyl-1-hydroxybutyl-ThPP. 4-Methyl-2-oxopentanoate + Thiamin diphosphate <=> 3-Methyl-1-hydroxybutyl-ThPP + CO2 (R07601, EC 1.2.4.4). Catalysed by 2-oxoisovalerate dehydrogenase E1 component subunit alpha: LCA12A_1639; 2-oxoisovalerate dehydrogenase E1 component subunit beta: LCA12A_1638.
* Links 3-Methyl-1-hydroxybutyl-ThPP + Enzyme N6-(lipoyl)lysine and Thiamin diphosphate + [Dihydrolipoyllysine-residue (2-methylpropanoyl)transferase] S-(3-methylbutanoyl)dihydrolipoyllysine. 3-Methyl-1-hydroxybutyl-ThPP + Enzyme N6-(lipoyl)lysine <=> [Dihydrolipoyllysine-residue (2-methylpropanoyl)transferase] S-(3-methylbutanoyl)dihydrolipoyllysine + Thiamin diphosphate (R07602, EC 1.2.4.4). Catalysed by 2-oxoisovalerate dehydrogenase E1 component subunit alpha: LCA12A_1639; 2-oxoisovalerate dehydrogenase E1 component subunit beta: LCA12A_1638.
* Links Thiamin diphosphate + (S)-3-Methyl-2-oxopentanoic acid and 2-Methyl-1-hydroxybutyl-ThPP. (S)-3-Methyl-2-oxopentanoic acid + Thiamin diphosphate <=> 2-Methyl-1-hydroxybutyl-ThPP + CO2 (R07603, EC 1.2.4.4). Catalysed by 2-oxoisovalerate dehydrogenase E1 component subunit alpha: LCA12A_1639; 2-oxoisovalerate dehydrogenase E1 component subunit beta: LCA12A_1638.
* Links 2-Methyl-1-hydroxybutyl-ThPP + Enzyme N6-(lipoyl)lysine and Thiamin diphosphate + [Dihydrolipoyllysine-residue (2-methylpropanoyl)transferase] S-(2-methylbutanoyl)dihydrolipoyllysine. 2-Methyl-1-hydroxybutyl-ThPP + Enzyme N6-(lipoyl)lysine <=> [Dihydrolipoyllysine-residue (2-methylpropanoyl)transferase] S-(2-methylbutanoyl)dihydrolipoyllysine + Thiamin diphosphate (R07604, EC 1.2.4.4). Catalysed by 2-oxoisovalerate dehydrogenase E1 component subunit alpha: LCA12A_1639; 2-oxoisovalerate dehydrogenase E1 component subunit beta: LCA12A_1638.
* (R)-Lipoate => Lipoyl-AMP. ATP + (R)-Lipoate <=> Diphosphate + Lipoyl-AMP (R07770, EC 6.3.1.20). Catalysed by lipoate---protein ligase: LCA12A_1666.
* Octanoic acid => [Lipoyl-carrier protein E2]-N6-octanoyl-L-lysine. ATP + Octanoic acid + Lipoyl-carrier protein E2 <=> [Lipoyl-carrier protein E2]-N6-octanoyl-L-lysine + AMP + Diphosphate (R12429, EC 6.3.1.20). Catalysed by lipoate---protein ligase: LCA12A_1666.
* (R)-Lipoate => Lipoylprotein. ATP + (R)-Lipoate + Glycine cleavage system H <=> Lipoylprotein + AMP + Diphosphate (R12433, EC 6.3.1.20). Catalysed by lipoate---protein ligase: LCA12A_1666.
* Dihydrolipoate => Dihydrolipoyl-AMP. ATP + Dihydrolipoate <=> Dihydrolipoyl-AMP + Diphosphate (R12434). Catalysed by lipoate---protein ligase: LCA12A_1666.
* (R)-Lipoate => Enzyme N6-(lipoyl)lysine. ATP + (R)-Lipoate + Lipoyl-carrier protein E2 <=> Enzyme N6-(lipoyl)lysine + AMP + Diphosphate (R12449, EC 6.3.1.20). Catalysed by lipoate---protein ligase: LCA12A_1666.

Name of this pathway: Lipoic acid metabolism - Lacticaseibacillus casei 12A
KEGG pathway lcx00785
Class: Metabolism > Metabolism of cofactors and vitamins

[Modules complete in this genome]
* Pyruvate oxidation, pyruvate => acetyl-CoA (M00307)
